Riboflavin metabolism - Streptomyces lydicus A02
KEGG pathway sld00740
Organism: Streptomyces lydicus A02 (Prokaryotes > Bacteria > Actinomycetota > Streptomyces)
Genes are placed on KEGG's reference pathway by orthology. The organism may not use every step.
Class: Metabolism > Metabolism of cofactors and vitamins

Riboflavin biosynthesis, plants and bacteria, GTP => riboflavin/FMN/FAD (module M00125, partly present)
Step 1: GTP => 2,5-Diamino-6-(5-phospho-D-ribosylamino)pyrimidin-4(3H)-one. GTP + 4 H2O <=> Formate + 2,5-Diamino-6-(5-phospho-D-ribosylamino)pyrimidin-4(3H)-one + 2 Orthophosphate (R00425, EC 3.5.4.25). Catalysed by GTP cyclohydrolase II: T261_7318; 3,4-dihydroxy 2-butanone 4-phosphate synthase / GTP cyclohydrolase II: T261_6811.
Step 2: 2,5-Diamino-6-(5-phospho-D-ribosylamino)pyrimidin-4(3H)-one => 5-Amino-6-(5'-phosphoribosylamino)uracil. 2,5-Diamino-6-(5-phospho-D-ribosylamino)pyrimidin-4(3H)-one + H2O <=> 5-Amino-6-(5'-phosphoribosylamino)uracil + Ammonia (R03459, EC 3.5.4.26). Catalysed by diaminohydroxyphosphoribosylaminopyrimidine deaminase / 5-amino-6-(5-phosphoribosylamino)uracil reductase: T261_6808, T261_7316.
Step 3: 5-Amino-6-(5'-phosphoribosylamino)uracil => 5-Amino-6-(5'-phospho-D-ribitylamino)uracil. 5-Amino-6-(5'-phospho-D-ribitylamino)uracil + NADP+ <=> 5-Amino-6-(5'-phosphoribosylamino)uracil + NADPH + H+ (R03458, EC 1.1.1.193). Catalysed by diaminohydroxyphosphoribosylaminopyrimidine deaminase / 5-amino-6-(5-phosphoribosylamino)uracil reductase: T261_6808, T261_7316.
Step 4: 5-Amino-6-(5'-phospho-D-ribitylamino)uracil => 5-Amino-6-(1-D-ribitylamino)uracil. Reaction R07280. No gene is listed for this step.
Step 5: New starting compound: D-Ribulose 5-phosphate => L-3,4-Dihydroxybutan-2-one 4-phosphate. D-Ribulose 5-phosphate <=> L-3,4-Dihydroxybutan-2-one 4-phosphate + Formate (R07281, EC 4.1.99.12). Catalysed by 3,4-dihydroxy 2-butanone 4-phosphate synthase / GTP cyclohydrolase II: T261_6811.
Step 6: 5-Amino-6-(1-D-ribitylamino)uracil + L-3,4-Dihydroxybutan-2-one 4-phosphate => 6,7-Dimethyl-8-(D-ribityl)lumazine. 5-Amino-6-(1-D-ribitylamino)uracil + L-3,4-Dihydroxybutan-2-one 4-phosphate <=> 6,7-Dimethyl-8-(D-ribityl)lumazine + 2 H2O + Orthophosphate (R04457, EC 2.5.1.78). Catalysed by 6,7-dimethyl-8-ribityllumazine synthase: T261_6812.
Step 7: 6,7-Dimethyl-8-(D-ribityl)lumazine => Riboflavin. 2 6,7-Dimethyl-8-(D-ribityl)lumazine <=> Riboflavin + 5-Amino-6-(1-D-ribitylamino)uracil (R00066, EC 2.5.1.9). Catalysed by riboflavin synthase: T261_6809.
Step 8: Riboflavin => FMN. ATP + Riboflavin <=> ADP + FMN (R00549, EC 2.7.1.26). Catalysed by riboflavin kinase / FMN adenylyltransferase: T261_2375.
Step 9: FMN => FAD. ATP + FMN <=> Diphosphate + FAD (R00161, EC 2.7.7.2). Catalysed by riboflavin kinase / FMN adenylyltransferase: T261_2375.

Further reactions
- FMN => Riboflavin. FMN + H2O <=> Riboflavin + Orthophosphate (R00548, EC 3.1.3.2). Catalysed by tartrate-resistant acid phosphatase type 5: T261_1134.
- Dimethylallyl phosphate + Reduced FMN => Prenylated FMNH2. Dimethylallyl phosphate + Reduced FMN <=> Prenylated FMNH2 + Orthophosphate (R11225, EC 2.5.1.129). Catalysed by flavin prenyltransferase: T261_4546.

Compounds on the reference map, across all species
FAD; GTP; FMN; D-Ribulose 5-phosphate; Dimethylallyl diphosphate; Riboflavin; Ribitol; Reduced riboflavin; 5-Amino-6-(5'-phosphoribosylamino)uracil; 2,5-Diamino-6-(5-phospho-D-ribosylamino)pyrimidin-4(3H)-one; FADH2; Prenol; Lumichrome; Reduced FMN; Dimethylbenzimidazole; 6,7-Dimethyl-8-(D-ribityl)lumazine; 5-Amino-6-(5'-phospho-D-ribitylamino)uracil; 5-Amino-6-(1-D-ribitylamino)uracil; 7-Hydroxy-6-methyl-8-ribityllumazine; L-3,4-Dihydroxybutan-2-one 4-phosphate; 2-Amino-5-formylamino-6-(5-phospho-D-ribosylamino)pyrimidin-4(3H)-one; 2,5-Diamino-6-(5-phospho-D-ribitylamino)pyrimidin-4(3H)-one; Dimethylallyl phosphate; Prenylated FMNH2

Related pathways
- Pentose phosphate pathway; Pentose and glucuronate interconversions; Purine metabolism; Porphyrin metabolism; Terpenoid backbone biosynthesis
